Organism: Fragaria vesca
Source: MapMan bin assignment (PLAZA 5.0)

Genes assigned to this bin (2):
- FvH4_2g30910
- FvH4_7g28290

MapMan bin: Phytohormone action > signalling peptides > CRP (cysteine-rich-peptide) category > EPF/EPFL-peptide activity > ERF-peptide receptor (ER)
Identifier: 11.10.2.3.2
Parent bin: Phytohormone action > signalling peptides > CRP (cysteine-rich-peptide) category > EPF/EPFL-peptide activity
